# Protein translocation > mitochondrion > outer mitochondrion membrane SAM insertion system > component Metaxin

Organism: Daucus carota
Source: MapMan bin assignment (PLAZA 5.0)

Genes assigned to this bin (1):
- DCAR_019823

Identifier: 23.2.2.2
Parent bin: Protein translocation > mitochondrion > outer mitochondrion membrane SAM insertion system
